Lysine biosynthesis in Jeotgalicoccus saudimassiliensis 13MG44

Genome GCF_000756715.1 (Bacilli); 8 of 12 orthologous groups present.

- MetL1, Aspartate kinase (COG0527; EC 2.7.2.4): RZ44_RS03395 (WP_035808501.1, 450 aa)
- Asd, Aspartate-semialdehyde dehydrogenase (COG0136; EC 1.2.1.11): RZ44_RS04440 (WP_035808929.1, 325 aa)
- DapA, 4-hydroxy-tetrahydrodipicolinate synthase (COG0329; EC 4.3.3.7): RZ44_RS04435 (WP_035808926.1, 295 aa)
- DapB, 4-hydroxy-tetrahydrodipicolinate reductase (COG0289; EC 1.17.1.8): RZ44_RS04430 (WP_035808924.1, 237 aa)
- DapD, Tetrahydrodipicolinate N-succinyltransferase (COG2171; EC 2.3.1.117): RZ44_RS04425 (WP_035808914.1, 238 aa)
- AbgB, N-acetyldiaminopimelate deacetylase (COG1473; EC 3.5.1.47): RZ44_RS03185 (WP_171816107.1, 396 aa), RZ44_RS04420 (WP_035808911.1, 383 aa), RZ44_RS05260 (WP_035809246.1, 427 aa), RZ44_RS05265 (WP_035809248.1, 391 aa), RZ44_RS06815 (WP_035809798.1, 422 aa), RZ44_RS08300 (WP_035810305.1, 392 aa), RZ44_RS08875 (WP_035810529.1, 392 aa), RZ44_RS08880 (WP_035810530.1, 395 aa), RZ44_RS08885 (WP_035810532.1, 395 aa), RZ44_RS09130 (WP_035810616.1, 396 aa), RZ44_RS09505 (WP_035810753.1, 389 aa), RZ44_RS09550 (WP_035810779.1, 370 aa)
- LysA, Diaminopimelate decarboxylase (COG0019; EC 4.1.1.20): RZ44_RS04410 (WP_035808904.1, 438 aa)
- ARO8, 2-aminoadipate aminotransferase (COG1167; EC 2.6.1.39): RZ44_RS09480 (WP_035810744.1, 444 aa)
Not found in this genome: DapF (COG0253), LysX (COG0189), Lys2b (COG3320), Saccharopine reductase (COG1748)
